Type V secretion system in Runella slithyformis DSM 19594

Genome GCF_000218895.1 (Bacteroidota); 1 of 4 orthologous groups present.

- TamB, Autotransporter translocation and assembly protein TamB (COG2911): RUNSL_RS03565 (WP_013926477.1, 1591 aa), RUNSL_RS10475 (WP_052308824.1, 928 aa), RUNSL_RS16050 (WP_013928954.1, 1529 aa)
Not found in this genome: FhaC (COG2831), Hia (COG5295), EstA (COG5571)
